Organism: Micromonas commoda
Source: MapMan bin assignment (PLAZA 5.0)

Subgroup 1 (5):
MCO05G009, MCO09G022, MCO16G371, MCO16G304, MCO04G225

MapMan bin: Lipid metabolism > glycerolipid biosynthesis > triacylglycerol > acyl-CoA:diacylglycerol acyltransferase activities
Identifier: 5.2.3.1
Parent bin: Lipid metabolism > glycerolipid biosynthesis > triacylglycerol
Child terms with annotated genes: Lipid metabolism > glycerolipid biosynthesis > triacylglycerol > acyl-CoA:diacylglycerol acyltransferase activities > acyl-CoA:diacylglycerol acyltransferase (DGAT2) (5)
